Fatty acid biosynthesis in Kitasatospora cheerisanensis KCTC 2395

Class: Lipid metabolism. Proteins placed by automatic annotation (unreviewed entries).

Member: beta-ketoacyl-[acyl-carrier-protein] synthase III (EC 2.3.1.180). Genes: fabH (KCH_72290, A0A066YT80), fabH (KCH_33890, A0A066YUE7), fabH (KCH_45050, A0A066Z0I4), fabH (KCH_24970, A0A066Z0R9)
  malonyl-[ACP] + acetyl-CoA + H(+) = 3-oxobutanoyl-[ACP] + CO2 + CoA [RHEA:12080]
Member: 3-oxoacyl-[acyl-carrier-protein] reductase (EC 1.1.1.100). Genes: KCH_57300 (A0A066YN25)
  a (3R)-hydroxyacyl-[ACP] + NADP(+) = a 3-oxoacyl-[ACP] + NADPH + H(+) [RHEA:17397]
Member: beta-ketoacyl-[acyl-carrier-protein] synthase I (EC 2.3.1.41); beta-ketoacyl-[acyl-carrier-protein] synthase II (EC 2.3.1.179). Genes: KCH_58350 (A0A066YLI6), KCH_24990 (A0A066Z675)
  a fatty acyl-[ACP] + malonyl-[ACP] + H(+) = a 3-oxoacyl-[ACP] + holo-[ACP] + CO2 [RHEA:22836]
  (9Z)-hexadecenoyl-[ACP] + malonyl-[ACP] + H(+) = 3-oxo-(11Z)-octadecenoyl-[ACP] + holo-[ACP] + CO2 [RHEA:55040]
Other members. Genes: KCH_73570 (A0A066YI79), acpP (KCH_24980, A0A066Z6P9)
